# RNA processing > pre-mRNA splicing > U2-type-intron-specific major spliceosome > U2 small nuclear ribonucleoprotein particle (snRNP) > splicing factor 3B complex > component SF3B3

Organism: Oryza sativa ssp. indica
Source: MapMan bin assignment (PLAZA 5.0)

Genes assigned to this bin (1):
- OsR498G0202925700.01

Identifier: 16.2.1.2.4.3
Parent bin: RNA processing > pre-mRNA splicing > U2-type-intron-specific major spliceosome > U2 small nuclear ribonucleoprotein particle (snRNP) > splicing factor 3B complex
